Fatty acid biosynthesis in unclassified Prevotella (metagenomic species pangenome msp_0918)
Subsystem of Gut microbiome atlas model msp_0918, a genome-scale metabolic model of unclassified Prevotella (metagenomic species pangenome msp_0918). It holds 43 reactions.
The model file names no subsystems; reactions are grouped by the subsystem or pathway that their identifiers have in BiGG, VMH, KEGG or MetaCyc, so a group may be only a fragment of its pathway.

1. Acetyl-CoA:carbon-dioxide ligase (ADP-forming), EC 6.4.1.2
   ATP + Acetyl-CoA + H2CO3 <-> ADP + Phosphate + H+ + Malonyl-CoA  (cytosol)

2. malonyl-ACP:[acyl-carrier-protein] transferase, EC 2.3.1.0, 2.3.1.39, 2.3.1.85, 2.3.1.86
   Malonyl-CoA + ACP <-> CoA + Malonyl-acyl-carrierprotein-  (cytosol)

3. Octanoyl-[acyl-carrier protein]:malonyl-[acyl-carrier-protein], EC 2.3.1.41, 2.3.1.85, 2.3.1.86, 2.3.1.179, 2.3.1.180
   H+ + Octanoyl-ACP + Malonyl-acyl-carrierprotein- -> CO2 + 3-oxodecanoyl-acp + ACP  (cytosol)

4. (3R)-3-Hydroxydecanoyl-[acyl-carrier-protein]:NADP+ oxidoreductase, EC 1.1.1.100, 2.3.1.85, 2.3.1.86
   NADPH + H+ + 3-oxodecanoyl-acp -> NADP + (R)-3-Hydroxydecanoyl-[acyl-carrier protein]  (cytosol)

5. (3R)-3-Hydroxybutanoyl-[acyl-carrier-protein] hydro-lyase, EC 2.3.1.85, 2.3.1.86, 4.2.1.58, 4.2.1.60, 4.2.1.61
   (R)-3-Hydroxydecanoyl-[acyl-carrier protein] <-> H2O + (2E)-Decenoyl-[acp]  (cytosol)

6. Decanoyl-[acyl-carrier protein]:malonyl-CoA, EC 1.3.1.9, 2.3.1.86
   NADH + H+ + (2E)-Decenoyl-[acp] -> NAD + Decanoyl-ACP  (cytosol)

7. Decanoyl-[acyl-carrier protein]:malonyl-[acyl-carrier-protein], EC 2.3.1.41, 2.3.1.85, 2.3.1.86, 2.3.1.179, 2.3.1.180
   H+ + Decanoyl-ACP + Malonyl-acyl-carrierprotein- -> CO2 + 3-oxododecanoyl-acp + ACP  (cytosol)

8. (3R)-3-Hydroxydodecanoyl-[acyl-carrier-protein]:NADP+ oxidoreductase, EC 1.1.1.100, 2.3.1.85, 2.3.1.86
   NADPH + H+ + 3-oxododecanoyl-acp -> NADP + D-3-Hydroxydodecanoyl-[acp]  (cytosol)

9. (3R)-3-Hydroxybutanoyl-[acyl-carrier-protein] hydro-lyase, EC 2.3.1.85, 2.3.1.86, 4.2.1.58, 4.2.1.60, 4.2.1.61
   D-3-Hydroxydodecanoyl-[acp] <-> H2O + (2E)-Dodecenoyl-[acp]  (cytosol)

10. Dodecanoyl-[acyl-carrier protein]:malonyl-CoA, EC 1.3.1.9, 2.3.1.86
   NADH + H+ + (2E)-Dodecenoyl-[acp] -> NAD + Dodecanoyl-ACP  (cytosol)

11. dodecanoyl-[acyl-carrier-protein]:malonyl-[acyl-carrier-protein], EC 2.3.1.41, 2.3.1.85, 2.3.1.86, 2.3.1.179, 2.3.1.180
   H+ + Dodecanoyl-ACP + Malonyl-acyl-carrierprotein- -> CO2 + 3-oxotetradecanoyl-acp + ACP  (cytosol)

12. (3R)-3-Hydroxytetradecanoyl-[acyl-carrier-protein]:NADP+, EC 1.1.1.100, 2.3.1.85, 2.3.1.86
   NADPH + H+ + 3-oxotetradecanoyl-acp -> NADP + HMA  (cytosol)

13. (3R)-3-Hydroxypalmitoyl-[acyl-carrier-protein] hydro-lyase, EC 2.3.1.85, 2.3.1.86, 4.2.1.61
   HMA <-> H2O + (2E)-Tetradecenoyl-[acp]  (cytosol)

14. Tetradecanoyl-[acyl-carrier protein]:malonyl-CoA, EC 1.3.1.9, 2.3.1.86
   NADH + H+ + (2E)-Tetradecenoyl-[acp] -> NAD + Myristoyl-ACP  (cytosol)

15. Tetradecanoyl-[acyl-carrier protein]:malonyl-[acyl-carrier-protein], EC 2.3.1.41, 2.3.1.85, 2.3.1.86, 2.3.1.179, 2.3.1.180
   H+ + Myristoyl-ACP + Malonyl-acyl-carrierprotein- -> CO2 + 3-oxohexadecanoyl-acp + ACP  (cytosol)

16. (3R)-3-Hydroxypalmitoyl-[acyl-carrier-protein]:NADP+ oxidoreductase, EC 1.1.1.100, 2.3.1.85, 2.3.1.86
   NADPH + H+ + 3-oxohexadecanoyl-acp -> NADP + R-3-hydroxypalmitoyl-acyl-carrierprotein-  (cytosol)

17. (3R)-3-Hydroxypalmitoyl-[acyl-carrier-protein] hydro-lyase, EC 2.3.1.85, 2.3.1.86, 4.2.1.61
   R-3-hydroxypalmitoyl-acyl-carrierprotein- <-> H2O + (2E)-Hexadecenoyl-[acp]  (cytosol)

18. Hexadecanoyl-[acyl-carrier protein]:malonyl-CoA, EC 1.3.1.9, 2.3.1.86
   NADH + H+ + (2E)-Hexadecenoyl-[acp] -> NAD + hexadecanoyl-acp  (cytosol)

19. Hexadecanoyl-[acyl-carrier protein:malonyl-CoA, EC 1.3.1.10, 2.3.1.85
   NADPH + H+ + (2E)-Hexadecenoyl-[acp] -> NADP + hexadecanoyl-acp  (cytosol)

20. Tetradecanoyl-[acyl-carrier protein]:malonyl-CoA, EC 1.3.1.10, 2.3.1.85
   NADPH + H+ + (2E)-Tetradecenoyl-[acp] -> NADP + Myristoyl-ACP  (cytosol)

21. Dodecanoyl-[acyl-carrier-protein] hydrolase, EC 3.1.2.21, 3.1.2.14
   H2O + Dodecanoyl-ACP -> H+ + ddca + ACP  (cytosol)

22. Dodecanoyl-[acyl-carrier protein]: malonyl-CoA, EC 1.3.1.10, 2.3.1.85
   NADPH + H+ + (2E)-Dodecenoyl-[acp] -> NADP + Dodecanoyl-ACP  (cytosol)

23. fatty-acyl-ACP hydrolase, EC 3.1.2.14, 3.1.2.-
   H2O + Decanoyl-ACP -> H+ + Decanoate + ACP  (cytosol)

24. Decanoyl-[acyl-carrier protein]:malonyl-CoA, EC 1.3.1.10, 2.3.1.85
   NADPH + H+ + (2E)-Decenoyl-[acp] -> NADP + Decanoyl-ACP  (cytosol)

25. butyryl-[acyl-carrier protein]:malonyl-[acyl-carrier-protein], EC 2.3.1.41, 2.3.1.85, 2.3.1.86, 2.3.1.179, 2.3.1.180
   H+ + Butyryl-ACP + Malonyl-acyl-carrierprotein- -> CO2 + 3-Oxohexanoyl-[acp] + ACP  (cytosol)

26. (3R)-3-Hydroxyhexanoyl-[acyl-carrier-protein]:NADP+ oxidoreductase, EC 1.1.1.100, 2.3.1.85, 2.3.1.86
   NADPH + H+ + 3-Oxohexanoyl-[acp] -> NADP + D-3-Hydroxyhexanoyl-[acp]  (cytosol)

27. (3R)-3-Hydroxybutanoyl-[acyl-carrier-protein] hydro-lyase, EC 2.3.1.85, 2.3.1.86, 4.2.1.58
   D-3-Hydroxyhexanoyl-[acp] <-> H2O + (2E)-Hexenoyl-[acp]  (cytosol)

28. Hexanoyl-[acyl-carrier protein]:malonyl-CoA, EC 1.3.1.9, 2.3.1.86
   NADH + H+ + (2E)-Hexenoyl-[acp] -> NAD + Hexanoyl-ACP  (cytosol)

29. hexanoyl-[acyl-carrier protein]:malonyl-[acyl-carrier-protein], EC 2.3.1.41, 2.3.1.85, 2.3.1.86, 2.3.1.179, 2.3.1.180
   H+ + Hexanoyl-ACP + Malonyl-acyl-carrierprotein- -> CO2 + 3-oxooctanoyl-acp + ACP  (cytosol)

30. (3R)-3-Hydroxyoctanoyl-[acyl-carrier-protein]:NADP+ oxidoreductase, EC 1.1.1.100, 2.3.1.85, 2.3.1.86
   NADPH + H+ + 3-oxooctanoyl-acp -> NADP + (R)-3-Hydroxyoctanoyl-[acyl-carrier protein]  (cytosol)

31. (3R)-3-Hydroxybutanoyl-[acyl-carrier-protein] hydro-lyase, EC 2.3.1.85, 2.3.1.86, 4.2.1.58, 4.2.1.59, 4.2.1.61
   (R)-3-Hydroxyoctanoyl-[acyl-carrier protein] <-> H2O + (2E)-Octenoyl-[acp]  (cytosol)

32. Octanoyl-[acyl-carrier protein]:malonyl-CoA, EC 1.3.1.9, 2.3.1.86
   NADH + H+ + (2E)-Octenoyl-[acp] -> NAD + Octanoyl-ACP  (cytosol)

33. fatty-acyl-ACP hydrolase, EC 3.1.2.14, 3.1.2.-
   H2O + Octanoyl-ACP -> H+ + octanoate + ACP  (cytosol)

34. Octanoyl-[acyl-carrier protein]:malonyl-CoA, EC 1.3.1.10, 2.3.1.85
   NADPH + H+ + (2E)-Octenoyl-[acp] -> NADP + Octanoyl-ACP  (cytosol)

35. Hexanoyl-[acyl-carrier protein]:oxoacyl- and enoyl-reducing and, EC 1.3.1.10, 2.3.1.85
   NADPH + H+ + (2E)-Hexenoyl-[acp] -> NADP + Hexanoyl-ACP  (cytosol)

36. Acyl-[acyl-carrier-protein]:malonyl-[acyl-carrier-protein], EC 2.3.1.41, 2.3.1.85, 2.3.1.86, 2.3.1.179, 2.3.1.180
   H+ + Malonyl-acyl-carrierprotein- + Acetyl-ACP -> CO2 + Acetoacetyl-ACP + ACP  (cytosol)

37. (3R)-3-Hydroxybutanoyl-[acyl-carrier protein]:NADP+ oxidoreductase, EC 1.1.1.100, 2.3.1.85, 2.3.1.86
   NADP + (R)-3-Hydroxybutanoyl-[acyl-carrier protein] <-> NADPH + H+ + Acetoacetyl-ACP  (cytosol)

38. Palmitate:CoA ligase (AMP-forming), EC 6.2.1.3
   ATP + CoA + H+ + Palmitate -> PPi + AMP + Palmitoyl-CoA  (cytosol)

39. (3R)-3-Hydroxybutanoyl-[acyl-carrier-protein] hydro-lyase, EC 4.2.1.58
   (R)-3-Hydroxybutanoyl-[acyl-carrier protein] <-> H2O + But-2-enoyl-[acyl-carrier protein]  (cytosol)

40. Butyryl-[acyl-carrier protein]:malonyl-CoA, EC 1.3.1.9, 2.3.1.86
   NADH + H+ + But-2-enoyl-[acyl-carrier protein] -> NAD + Butyryl-ACP  (cytosol)

41. Butyryl-[acyl-carrier protein]:malonyl-CoA, EC 1.3.1.10
   NADPH + H+ + But-2-enoyl-[acyl-carrier protein] -> NADP + Butyryl-ACP  (cytosol)

42. 3oxoacyl-acp reductase (c18:0), EC 1.1.1.100
   NADPH + H+ + 3-Oxostearoyl-[acp] -> NADP + 3-Hydroxystearoyl-[acp]  (cytosol)

43. rxn07579, EC 1.3.1.-
   NADH + H+ + (2E)-Octadecenoyl-[acp] -> NAD + Stearoyl-[acyl-carrier protein]  (cytosol)